A KEGG organism pathway
Organism: Halalkaliarchaeum sp. AArc-CO (Prokaryotes > Archaea > Methanobacteriota > Halalkaliarchaeum)
Projected from a reference pathway through KEGG orthologs, so not all of it need apply to this organism.

Genes:
- ppiB (AArcCO_2642): Peptidyl-prolyl cis-trans isomerase (rotamase) -cyclophilin family [K03767; EC 5.2.1.8]
- spt4 (AArcCO_2032): Transcription elongation factor Spt4/RpoE2, zincfinger protein [K15171]
- nusG (AArcCO_0637): Transcription antiterminator NusG [K15172]

Name of this pathway: Viral life cycle - HIV-1 - Halalkaliarchaeum sp. AArc-CO
KEGG pathway haaa03250
Class: Genetic Information Processing > Information processing in viruses
